L-valine biosynthesis in Gossypium davidsonii

Class: Amino-acid biosynthesis. Proteins placed by automatic annotation (unreviewed entries).

Sub-pathway: L-valine from pyruvate
Step 1 of 4: acetolactate synthase (EC 2.2.1.6). Genes: Godav_012902 (A0A7J8RFY1), Godav_023331 (A0A7J8SST4)
  2 pyruvate + H(+) = (2S)-2-acetolactate + CO2 [RHEA:25249]
Step 2 of 4: ketol-acid reductoisomerase (NADP(+)) (EC 1.1.1.86); ketol-acid reductoisomerase [NAD(P)(+)] (EC 1.1.1.383). Genes: Godav_017113 (A0A7J8QS94), Godav_004465 (A0A7J8SLD3), Godav_022419 (A0A7J8SNA6)
  (2R)-2,3-dihydroxy-3-methylbutanoate + NADP(+) = (2S)-2-acetolactate + NADPH + H(+) [RHEA:22068]
  (2R,3R)-2,3-dihydroxy-3-methylpentanoate + NADP(+) = (S)-2-ethyl-2-hydroxy-3-oxobutanoate + NADPH + H(+) [RHEA:13493]

Not placed at a step:
Other members. Genes: Godav_012856 (A0A7J8RFR4), Godav_000324 (A0A7J8SZA7)
